Flammeovirgaceae bacterium SG7u.111

Carbohydrate-active enzymes of this genome, by CAZy family (locus or protein name [GenBank protein]).
Taxonomy ID: 3089815
Lineage: cellular organisms; Bacteria; Pseudomonadati; FCB group; Bacteroidota/Chlorobiota group; Bacteroidota; Cytophagia; Cytophagales; Flammeovirgaceae; unclassified Flammeovirgaceae
Glycoside Hydrolases (GH) in 213 proteins; GlycosylTransferases (GT) in 70 proteins; Polysaccharide Lyases (PL) in 24 proteins; Carbohydrate Esterases (CE) in 21 proteins; Carbohydrate-Binding Modules (CBM) in 35 proteins

GH2 (23): R9C00_14475 [WPO38663.1]; R9C00_18325 [WPO33662.1]; R9C00_10640 [WPO37909.1]; R9C00_24810 [WPO34920.1]; R9C00_23205 [WPO34614.1]; R9C00_10630 (GalB) [WPO37907.1]; R9C00_24255 (GalB) [WPO34815.1]; R9C00_21190 [WPO34218.1]; R9C00_28975 [WPO35733.1]; R9C00_10585 [WPO37899.1]; R9C00_24855 [WPO34929.1]; R9C00_09140 [WPO37613.1]; R9C00_18405 [WPO33677.1]; R9C00_28440 (GalB) [WPO35631.1]; R9C00_21290 [WPO34238.1]; R9C00_11660 [WPO38109.1]; R9C00_24860 [WPO34930.1]; R9C00_10415 [WPO37866.1]; R9C00_09100 [WPO37605.1]; R9C00_21080 [WPO34196.1]; R9C00_15660 [WPO33138.1]; R9C00_21065 [WPO34193.1]; R9C00_09050 [WPO37595.1]
GH3 (14): R9C00_13875 [WPO38544.1]; R9C00_12920 [WPO38357.1]; R9C00_13040 [WPO38381.1]; R9C00_13050 [WPO38383.1]; R9C00_00870 (BglX) [WPO36001.1]; R9C00_10210 [WPO37825.1]; R9C00_27720 [WPO35490.1]; R9C00_21460 [WPO34270.1]; R9C00_03660 [WPO36541.1]; R9C00_08765 (fragment) [WPO37539.1]; R9C00_19465 [WPO33881.1]; R9C00_19505 [WPO33888.1]; R9C00_28890 (fragment) [WPO35716.1]; R9C00_18265 [WPO33651.1]
GH5 (6): R9C00_07175 [WPO37226.1]; R9C00_02880 [WPO36385.1]; R9C00_07405 [WPO37272.1]; R9C00_07930 (fragment) [WPO37375.1]; R9C00_18550 [WPO33702.1]; R9C00_24235 [WPO34811.1]
GH5+CBM6 (1): R9C00_17625 [WPO33524.1]
GH8 (1): R9C00_18495 (fragment) [WPO33693.1]
GH9 (1): R9C00_20935 [WPO34167.1]
GH10 (1): R9C00_10925 [WPO37963.1]
GH12 (2): R9C00_27200 [WPO35389.1]; R9C00_23150 [WPO34603.1]
GH13 (3): R9C00_12795 [WPO38332.1]; R9C00_09465 [WPO37677.1]; R9C00_07500 [WPO37291.1]
GH14+GH14 (1): R9C00_20450 [WPO34074.1]
GH15 (1): R9C00_00460 [WPO35921.1]
GH16 (7): R9C00_13095 [WPO38392.1]; R9C00_18040 [WPO33606.1]; R9C00_03920 [WPO36593.1]; R9C00_17645 [WPO33528.1]; R9C00_07300 [WPO37251.1]; R9C00_22310 [WPO34437.1]; R9C00_21285 [WPO34237.1]
GH18 (1): R9C00_11950 [WPO38166.1]
GH20 (2): R9C00_13845 [WPO38538.1]; R9C00_28930 [WPO35724.1]
GH23 (1): R9C00_28270 [WPO35597.1]
GH23+CBM50+CBM50 (1): R9C00_26790 [WPO35307.1]
GH25 (1): R9C00_05925 [WPO36979.1]
GH28 (9): R9C00_15615 [WPO33130.1]; R9C00_09175 [WPO37620.1]; R9C00_03955 [WPO36600.1]; R9C00_02415 [WPO36295.1]; R9C00_07490 [WPO37289.1]; R9C00_09335 [WPO37651.1]; R9C00_10600 [WPO37902.1]; R9C00_19520 [WPO33891.1]; R9C00_18785 [WPO33747.1]
GH29 (19): R9C00_19470 [WPO38780.1]; R9C00_13075 [WPO38388.1]; R9C00_14415 [WPO38651.1]; R9C00_13065 [WPO38386.1]; R9C00_01375 [WPO36098.1]; R9C00_28920 [WPO35722.1]; R9C00_19530 [WPO33893.1]; R9C00_21055 [WPO34191.1]; R9C00_03045 [WPO36418.1]; R9C00_19405 [WPO33869.1]; R9C00_17655 [WPO33530.1]; R9C00_24865 [WPO34931.1]; R9C00_12650 [WPO38303.1]; R9C00_28925 [WPO35723.1]; R9C00_03120 [WPO36433.1]; R9C00_12645 [WPO38302.1]; R9C00_19550 [WPO33897.1]; R9C00_09190 [WPO37623.1]; R9C00_09165 [WPO37618.1]
GH30 (4): R9C00_09970 [WPO37778.1]; R9C00_19510 [WPO33889.1]; R9C00_09965 [WPO37777.1]; R9C00_15665 [WPO33139.1]
GH31 (4): R9C00_09110 [WPO37607.1]; R9C00_24500 [WPO34859.1]; R9C00_24230 [WPO34810.1]; R9C00_19485 [WPO33884.1]
GH32 (1): R9C00_25210 [WPO34997.1]
GH33 (1): R9C00_21655 [WPO34308.1]
GH35 (1): R9C00_28915 [WPO35721.1]
GH38 (1): R9C00_27540 [WPO35454.1]
GH39 (3): R9C00_19535 [WPO33894.1]; R9C00_07400 [WPO37271.1]; R9C00_19440 [WPO33876.1]
GH43 (9): R9C00_13070 [WPO38387.1]; R9C00_25980 [WPO35148.1]; R9C00_25330 [WPO35019.1]; R9C00_24695 [WPO34898.1]; R9C00_24690 [WPO34897.1]; R9C00_10920 [WPO37962.1]; R9C00_07395 (fragment) [WPO37270.1]; R9C00_19425 [WPO33873.1]; R9C00_15610 [WPO33129.1]
GH43+CBM32 (1): R9C00_00875 [WPO36002.1]
GH43+CBM6 (1): R9C00_09180 [WPO37621.1]
GH43+CBM91 (3): R9C00_05945 [WPO36982.1]; R9C00_16430 [WPO33289.1]; R9C00_18795 [WPO33749.1]
GH43+GH43 (1): R9C00_13290 [WPO38431.1]
GH51 (4): R9C00_13295 [WPO38432.1]; R9C00_24700 [WPO38792.1]; R9C00_24705 [WPO34899.1]; R9C00_21805 [WPO34338.1]
GH53 (1): R9C00_18415 [WPO33679.1]
GH65 (1): R9C00_22465 [WPO34468.1]
GH67 (1): R9C00_21810 [WPO34339.1]
GH73 (1): R9C00_21485 [WPO34275.1]
GH73+CBM50 (1): R9C00_17230 [WPO33445.1]
GH78 (2): R9C00_11120 [WPO38002.1]; R9C00_15015 [WPO33012.1]
GH86 (3): R9C00_18335 [WPO33664.1]; R9C00_07305 [WPO37252.1]; R9C00_09340 [WPO37652.1]
GH88 (2): R9C00_11625 [WPO38102.1]; R9C00_19335 [WPO33855.1]
GH92 (6): R9C00_16680 [WPO33339.1]; R9C00_28980 [WPO35734.1]; R9C00_12655 [WPO38304.1]; R9C00_22215 [WPO34419.1]; R9C00_19900 [WPO33964.1]; R9C00_15650 [WPO33136.1]
GH94 (1): R9C00_15145 [WPO33038.1]
GH95 (5): R9C00_03685 [WPO36546.1]; R9C00_25340 [WPO35021.1]; R9C00_25345 [WPO35022.1]; R9C00_10745 [WPO37930.1]; R9C00_19345 [WPO33857.1]
GH97 (6): R9C00_19415 [WPO33871.1]; R9C00_09480 [WPO37680.1]; R9C00_18660 [WPO33724.1]; R9C00_10735 [WPO37928.1]; R9C00_09895 [WPO37763.1]; R9C00_26015 [WPO35155.1]
GH105 (5): R9C00_13915 [WPO38552.1]; R9C00_10610 [WPO38769.1]; R9C00_18790 [WPO33748.1]; R9C00_10595 [WPO37901.1]; R9C00_02430 [WPO36297.1]
GH105+GH154 (1): R9C00_13280 [WPO38429.1]
GH106 (2): R9C00_25700 [WPO35093.1]; R9C00_09105 [WPO37606.1]
GH109 (1): R9C00_07845 [WPO37359.1]
GH113 (1): R9C00_02340 [WPO36280.1]
GH115 (2): R9C00_13775 [WPO38524.1]; R9C00_10275 [WPO37838.1]
GH116 (2): R9C00_10765 [WPO37934.1]; R9C00_10760 [WPO37933.1]
GH117 (10): R9C00_13035 [WPO38380.1]; R9C00_14435 [WPO38655.1]; R9C00_13045 [WPO38382.1]; R9C00_14440 [WPO38656.1]; R9C00_18320 [WPO33661.1]; R9C00_12485 [WPO38270.1]; R9C00_28435 [WPO35630.1]; R9C00_19455 [WPO33879.1]; R9C00_21070 [WPO34194.1]; R9C00_10785 [WPO37938.1]
GH125 (1): R9C00_28935 [WPO35725.1]
GH127 (3): R9C00_14455 [WPO38659.1]; R9C00_25995 [WPO35151.1]; R9C00_26000 [WPO35152.1]
GH128+CBM3+CBM3 (1): R9C00_16895 [WPO33378.1]
GH130 (1): R9C00_12310 [WPO38235.1]
GH133 (2): R9C00_18840 [WPO33758.1]; R9C00_07970 [WPO37383.1]
GH136 (1): R9C00_24815 [WPO34921.1]
GH140 (2): R9C00_22055 [WPO34388.1]; R9C00_11315 (fragment) [WPO38040.1]
GH141 (1): R9C00_17225 [WPO33444.1]
GH143 (1): R9C00_28945 [WPO35727.1]
GH144 (2): R9C00_00890 [WPO36005.1]; R9C00_00885 [WPO36004.1]
GH146 (2): R9C00_05130 [WPO36828.1]; R9C00_26010 [WPO35154.1]
GH147 (1): R9C00_18410 [WPO33678.1]
GH171 (1): R9C00_13415 [WPO38456.1]
GH172 (1): R9C00_19395 [WPO33867.1]
GH176 (1): R9C00_02785 [WPO36366.1]
GH177 (2): R9C00_28730 [WPO35687.1]; R9C00_02195 [WPO36253.1]
GHnc (1): R9C00_27345 [WPO35416.1]
GT1 (2): R9C00_18105 [WPO33619.1]; R9C00_07835 [WPO37357.1]
GT2 (25): R9C00_29520 [WPO38825.1]; R9C00_29515 [WPO38824.1]; R9C00_13570 [WPO38487.1]; R9C00_13940 [WPO38557.1]; R9C00_01355 [WPO38753.1]; R9C00_25120 [WPO34979.1]; R9C00_06100 [WPO37013.1]; R9C00_23875 [WPO34741.1]; R9C00_26140 [WPO35179.1]; R9C00_25095 [WPO34974.1]; R9C00_20235 [WPO34031.1]; R9C00_01685 [WPO36153.1]; R9C00_24165 [WPO34797.1]; R9C00_26040 [WPO35160.1]; R9C00_22795 [WPO34533.1]; R9C00_29335 [WPO35804.1]; R9C00_18855 [WPO33761.1]; R9C00_08710 [WPO37528.1]; R9C00_22955 [WPO34565.1]; R9C00_20895 [WPO34159.1]; R9C00_22925 [WPO34559.1]; R9C00_22790 [WPO34532.1]; R9C00_00695 [WPO35968.1]; R9C00_25110 [WPO34977.1]; R9C00_12000 [WPO38176.1]
GT3 (1): R9C00_02020 [WPO36219.1]
GT4 (22): R9C00_29525 [WPO38826.1]; R9C00_14100 [WPO38588.1]; R9C00_22810 [WPO34536.1]; R9C00_22940 [WPO34562.1]; R9C00_25100 [WPO34975.1]; R9C00_07085 [WPO37208.1]; R9C00_25085 [WPO34972.1]; R9C00_08715 [WPO37529.1]; R9C00_00660 [WPO35961.1]; R9C00_27600 [WPO35466.1]; R9C00_15515 [WPO33111.1]; R9C00_22825 (BshA) [WPO34539.1]; R9C00_25135 [WPO34982.1]; R9C00_22920 [WPO34558.1]; R9C00_25105 [WPO34976.1]; R9C00_00650 [WPO35959.1]; R9C00_00730 [WPO35975.1]; R9C00_25130 [WPO34981.1]; R9C00_02790 [WPO36367.1]; R9C00_06380 [WPO37068.1]; R9C00_12375 [WPO38248.1]; R9C00_07095 [WPO37210.1]
GT5 (1): R9C00_08445 (fragment) [WPO37476.1]
GT9 (2): R9C00_17785 [WPO33555.1]; R9C00_04300 [WPO36668.1]
GT19 (1): R9C00_15055 (LpxB) [WPO33020.1]
GT20 (1): R9C00_06980 [WPO37187.1]
GT26 (1): R9C00_20230 [WPO34030.1]
GT30 (1): R9C00_00640 [WPO35957.1]
GT35 (2): R9C00_28305 (GlgP) [WPO35604.1]; R9C00_18210 (GlgP) [WPO33640.1]
GT51 (2): R9C00_08355 (PbpC) [WPO37458.1]; R9C00_21520 [WPO34282.1]
GT55 (1): R9C00_09880 (MpgS) [WPO37760.1]
GT119 (1): R9C00_08260 (RodA) [WPO37440.1]
GTnc (7): R9C00_29605 [WPO38810.1]; R9C00_29540 [WPO38829.1]; R9C00_17305 [WPO33460.1]; R9C00_29210 [WPO35779.1]; R9C00_22910 [WPO34556.1]; R9C00_24995 [WPO34955.1]; R9C00_22950 [WPO34564.1]
PL1 (2): R9C00_02435 [WPO36298.1]; R9C00_15835 [WPO33173.1]
PL6 (3): R9C00_16135 [WPO33232.1]; R9C00_11940 [WPO38164.1]; R9C00_08995 [WPO37584.1]
PL8 (1): R9C00_21585 [WPO34295.1]
PL9+CBM77+CBM35+PL1 (1): R9C00_21045 [WPO34189.1]
PL10 (1): R9C00_11430 (PelA) [WPO38063.1]
PL11+CBM35+CBM35 (1): R9C00_05595 [WPO36914.1]
PL12 (1): R9C00_16120 [WPO33229.1]
PL17 (1): R9C00_16115 [WPO33228.1]
PL22 (1): R9C00_03740 [WPO36557.1]
PL33 (2): R9C00_26195 [WPO35190.1]; R9C00_19340 [WPO33856.1]
PL35 (1): R9C00_09520 [WPO37688.1]
PL38 (1): R9C00_05995 [WPO36992.1]
PL40 (3): R9C00_19460 [WPO33880.1]; R9C00_19420 [WPO33872.1]; R9C00_19380 [WPO33864.1]
PL43 (1): R9C00_19410 [WPO33870.1]
PL43+CBM6+CBM88+CBM6+CBM6+CBM6+CBM6+CBM6+CBM6+CBM6+CBM6+CBM6+CBM3+CBM3 (1): R9C00_19495 [WPO33886.1]
CE2 (1): R9C00_16625 [WPO33328.1]
CE4 (1): R9C00_01705 [WPO36157.1]
CE6 (1): R9C00_25715 [WPO35096.1]
CE7 (1): R9C00_25185 [WPO34992.1]
CE8 (2): R9C00_02425 [WPO38759.1]; R9C00_18780 [WPO33746.1]
CE8+PL1 (1): R9C00_14760 [WPO38720.1]
CE11 (1): R9C00_02695 [WPO36348.1]
CE12 (2): R9C00_07540 [WPO37299.1]; R9C00_10605 [WPO37903.1]
CE14 (1): R9C00_24020 (Bshb1) [WPO34770.1]
CE20 (6): R9C00_13175 [WPO38408.1]; R9C00_10615 (fragment) [WPO37904.1]; R9C00_23650 [WPO34700.1]; R9C00_10770 [WPO37935.1]; R9C00_08840 [WPO37554.1]; R9C00_10635 [WPO37908.1]
CEnc (2): R9C00_24340 [WPO34832.1]; R9C00_24825 [WPO34923.1]
CEnc+CE3 (1): R9C00_22040 [WPO34385.1]
CBM6 (2): R9C00_26905 [WPO35330.1]; R9C00_17630 [WPO33525.1]
CBM47+CBM32+CBM16+PL7 (1): R9C00_06160 [WPO37025.1]
CBM48+GH13 (2): R9C00_15885 (PulA) [WPO33183.1]; R9C00_26605 (GlgX) [WPO35271.1]
CBM50 (5): R9C00_11400 [WPO38057.1]; R9C00_28400 [WPO35623.1]; R9C00_23700 [WPO34710.1]; R9C00_15680 [WPO33142.1]; R9C00_27715 [WPO35489.1]
CBM50+CBM50 (1): R9C00_28515 [WPO35645.1]
CBM50+CBM50+CBM5 (1): R9C00_28395 [WPO35622.1]
CBM50+CBM50+CBM50+CBM50 (1): R9C00_24600 [WPO34879.1]
CBM98+CBM48+GH13 (1): R9C00_24505 [WPO34860.1]
CBMnc+GH16+CBMnc (1): R9C00_10465 [WPO37876.1]
CBMnc+GH78 (1): R9C00_22065 [WPO34390.1]